Metabolism of xenobiotics by cytochrome P450 - Cyphomyrmex costatus
KEGG pathway ccoa00980
Organism: Cyphomyrmex costatus (Eukaryotes > Animals > Insects > Hymenoptera)
The steps and any description are KEGG's general ones. This genome's genes are matched to them by orthology.
Only part of this genome's gene assignments is listed here.
Class: Metabolism > Xenobiotics biodegradation and metabolism

[Reactions]
* 1,2-Dihydronaphthalene-1,2-diol => Naphthalene-1,2-diol. 1,2-Dihydronaphthalene-1,2-diol + NADP+ <=> Naphthalene-1,2-diol + NADPH + H+ (R07015, EC 1.3.1.20). Catalysed by dihydrodiol dehydrogenase / D-xylose 1-dehydrogenase (NADP): 108783170.
* Chloral hydrate => Trichloroethanol. Chloral hydrate + NADH + H+ <=> Trichloroethanol + NAD+ + H2O (R07105, EC 1.1.1.1). Catalysed by S-(hydroxymethyl)glutathione dehydrogenase / alcohol dehydrogenase: Fdh (108774479).
* Trichloroethanol <=> Trichloroethanol glucuronide. Trichloroethanol + UDP-glucuronate <=> Trichloroethanol glucuronide + UDP (R07106, EC 2.4.1.17). Catalysed by glucuronosyltransferase: 108772854, 108781317.
* Links 4-(Methylnitrosamino)-1-(3-pyridyl)-1-butanol and 4-(Methylnitrosamino)-1-(3-pyridyl)-1-butanol glucuronide. 4-(Methylnitrosamino)-1-(3-pyridyl)-1-butanol + UDP-glucuronate <=> 4-(Methylnitrosamino)-1-(3-pyridyl)-1-butanol glucuronide + UDP (R09426, EC 2.4.1.17). Catalysed by glucuronosyltransferase: 108772854, 108781317.
* Links 4-(Methylnitrosamino)-1-(3-pyridyl)-1-butanol and NNAL-N-glucuronide. 4-(Methylnitrosamino)-1-(3-pyridyl)-1-butanol + UDP-glucuronate <=> NNAL-N-glucuronide + UDP (R09427, EC 2.4.1.17). Catalysed by glucuronosyltransferase: 108772854, 108781317.
